# Chromatin organisation > histone chaperone activities > HIRA histone chaperone complex

Organism: Dioscorea dumetorum
Source: MapMan bin assignment (PLAZA 5.0)

Chromatin organisation > histone chaperone activities > HIRA histone chaperone complex > component HIRA (2):
- DDU854G0006
- DDU879G0566

Chromatin organisation > histone chaperone activities > HIRA histone chaperone complex > component UBN (5):
DDU723G0001, DDU879G0073, DDU707G0021, DDU705G0018, DDU445G0013

Chromatin organisation > histone chaperone activities > HIRA histone chaperone complex > component CABIN1 (1):
- DDU693G0205

Identifier: 12.2.3
Parent bin: Chromatin organisation > histone chaperone activities
Child terms with annotated genes: Chromatin organisation > histone chaperone activities > HIRA histone chaperone complex > component HIRA (2); Chromatin organisation > histone chaperone activities > HIRA histone chaperone complex > component UBN (5); Chromatin organisation > histone chaperone activities > HIRA histone chaperone complex > component CABIN1 (1)
